Urate degradation in Amycolatopsis methanolica 239

Class: Purine metabolism. Proteins placed by automatic annotation (unreviewed entries).

Sub-pathway: (S)-allantoin from urate
Step 1 of 3: factor independent urate hydroxylase (EC 1.7.3.3). Genes: AMETH_1603 (A0A076MSB6)
  urate + O2 + H2O = 5-hydroxyisourate + H2O2 [RHEA:21368]
